Organism: Kalanchoe fedtschenkoi
Source: KfedtschenkoiCyc enzyme list, placed on PMN pathways by enzyme name (computationally predicted pathway/genome database)

Reactions in order:
1. L-quinate + (E)-4-coumaroyl-CoA => trans-5-O-(4-coumaroyl)-D-quinate + coenzyme A (EC 2.3.1.133)
   no enzyme is linked to this step in the database
2. shikimate + (E)-4-coumaroyl-CoA => 4-coumaroylshikimate + coenzyme A (EC 2.3.1.133)
   enzyme: shikimate O-hydroxycinnamoyltransferase, encoded by Kaladp0354s0001, Kaladp0007s0079, Kaladp0099s0067, Kaladp0004s0038, Kaladp0024s0351, Kaladp0037s0376, Kaladp0037s0146, Kaladp0067s0311, Kaladp0033s0297, Kaladp0059s0051, Kaladp0045s0215, Kaladp0058s0599
3. 4-coumaroylshikimate + NADPH + dioxygen + H+ => 5-O-caffeoylshikimate + NADP+ + H2O (EC 1.14.13.36)
   enzyme: p-coumaroyl ester 3'-hydroxylase, encoded by Kaladp0095s0570
4. 5-O-caffeoylshikimate + coenzyme A => (E)-caffeoyl-CoA + shikimate (EC 2.3.1)
   no enzyme is linked to this step in the database
5. H+ + trans-5-O-(4-coumaroyl)-D-quinate + dioxygen + NADPH => chlorogenate + H2O + NADP+ (EC 1.14.13.36)
   enzyme: trans-5-O-(4-coumaroyl)-D-quinate,NADPH:oxygen oxidoreductase (3-hydroxylating), encoded by Kaladp0666s0037, Kaladp0095s0570
   follows step 1
6. chlorogenate + coenzyme A <=> (E)-caffeoyl-CoA + L-quinate (EC 2.3.1)
   no enzyme is linked to this step in the database
7. S-adenosyl-L-methionine + (E)-caffeoyl-CoA => H+ + feruloyl-CoA + S-adenosyl-L-homocysteine (EC 2.1.1.104)
   enzyme: caffeoyl-CoA O-methyltransferase, encoded by Kaladp0018s0073, Kaladp0018s0068, Kaladp0018s0180, Kaladp0016s0298, Kaladp0042s0285, Kaladp0011s0700, Kaladp0996s0003, Kaladp0015s0224, Kaladp0039s0439
   follows step 4

Genes (23): Kaladp0354s0001, Kaladp0007s0079, Kaladp0099s0067, Kaladp0004s0038, Kaladp0024s0351, Kaladp0037s0376, Kaladp0037s0146, Kaladp0067s0311, Kaladp0033s0297, Kaladp0059s0051, Kaladp0045s0215, Kaladp0058s0599, Kaladp0095s0570, Kaladp0666s0037, Kaladp0018s0073, Kaladp0018s0068, Kaladp0018s0180, Kaladp0016s0298, Kaladp0042s0285, Kaladp0011s0700, Kaladp0996s0003, Kaladp0015s0224, Kaladp0039s0439

The pathway described above is: chlorogenic acid biosynthesis I

Identifier: PWY-6039
Pathway class: Cinnamate Biosynthesis
Linked pathways: (E)-4-coumaroyl-CoA -> phenylpropanoid biosynthesis, initial reactions
Evidence in the reference record: computational

Summary (from the reference record of this pathway):
Chlorogenic acids (CGAs) are a group of soluble phenolic compounds that are produced by a variety of plants, including Coffea canephora (robusta coffee). CGAs include esters formed between certain hydroxycinnamic acids and quinate or its derivative shikimate. The most common CGA compound is 5-caffeoylquinate (5-CQA) [PMID 17333503]. Other main groups of CGAs identified in green coffee beans include other CQA isomers, as well as dicaffeoylquinic and feruloylquinic acid isomers [PMID 12861362]. CGAs fulfil various physiological roles in plants. For example, they are known to be involved in the protection of plants from abiotic stresses such as UV damage and in increased resistance to bacterial infections [PMID 15107863]. Biosynthesis of 5-CQA can be catalyzed by the cytochrome P450 enzyme, CYP98A36. However, that enzyme can only hydroxylate the chlorogenic acid precursor 4-coumaroyl quinate. Another enzyme, CYP98A35, is able to metabolize both 4-coumaroyl quinate and 4-coumaroylshikimate with the same efficiency. CGA biosynthesis and accumulation occurred mainly in the shoot tip and in the phloem of the vascular bundles. The biosynthetic activity of chlorogenic acids was clearly reduced in ripening and ripe seeds, especially in Coffea canephora [PMID 18069248]. An alternate pathway for CGA biosynthesis is described in chlorogenic acid biosynthesis II.
